Selenocysteinyl-tRNA(Sec) biosynthesis in Cryobacterium cryoconiti

Class: Aminoacyl-tRNA biosynthesis. Proteins placed by automatic annotation (unreviewed entries).

Sub-pathway: L-seryl-tRNA(Sec) from L-serine and tRNA(Sec)
Step 1 of 1: serine--tRNA ligase (EC 6.1.1.11). Genes: serS (E3T49_05920, A0A4Y8JWF1)
  tRNA(Ser) + L-serine + ATP = L-seryl-tRNA(Ser) + AMP + diphosphate + H(+) [RHEA:12292]
  tRNA(Sec) + L-serine + ATP = L-seryl-tRNA(Sec) + AMP + diphosphate + H(+) [RHEA:42580]
